Transport of glycerol from adipocytes to the liver by Aquaporins

Organism: Danio rerio
Source: Reactome R-DRE-432030; GO: glycerol transmembrane transport (GO:0015793)

Inferred computationally, by protein orthology, from the curated human pathway; names of forms and residue numbers follow that pathway's proteins.

PMID: 19096781, 16764946

Parent pathway: Aquaporin-mediated transport

Steps:

Step 1. Aquaporin-9 passively transports glycerol into cell
Inputs: glycerol [extracellular region]
Outputs: Glycerol [cytosol]
Catalyst: AQP9 tetramer [plasma membrane], glycerol channel activity (active unit: aqp9b)
Where:
  AQP9 tetramer = complex of 4 aqp9b
PMID: 17961083, 11027599, 18762715, 19590626, 10564231

Genes (1): aqp9b